Organism: Paraburkholderia silviterrae. Proteins placed by automatic annotation (unreviewed entries).

Sub-pathway: xanthine from guanine
Step 1 of 1: guanine deaminase (EC 3.5.4.3). Genes: guaD (EYW47_09460, A0A4R5MCR4)
  guanine + H2O + H(+) = xanthine + NH4(+) [RHEA:14665]

Pathway: guanine degradation (purine metabolism) in Paraburkholderia silviterrae.
